A KEGG organism pathway
Organism: Martes martes (European pine marten)
Genes are placed on KEGG's reference pathway by orthology. The organism may not use every step.
Only part of this genome's gene assignments is listed here.

## Reactions
Benzoyl phosphate => Benzoate. Benzoyl phosphate + H2O <=> Benzoate + Orthophosphate (R01421, EC 3.6.1.7). Catalysed by acylphosphatase: ACYP2 (308348511).
Crotonoyl-CoA => (S)-3-Hydroxybutanoyl-CoA. (S)-3-Hydroxybutanoyl-CoA <=> Crotonoyl-CoA + H2O (R03026, EC 4.2.1.17). Catalysed by enoyl-CoA hydratase: ECHS1 (308354691); enoyl-CoA hydratase / 3-hydroxyacyl-CoA dehydrogenase / 3,2-trans-enoyl-CoA isomerase: EHHADH (308341287); enoyl-CoA hydratase / long-chain 3-hydroxyacyl-CoA dehydrogenase: HADHA (308349026).

The pathway described above: Aminobenzoate degradation - Martes martes (European pine marten)
KEGG pathway mmaq00627
Class: Metabolism > Xenobiotics biodegradation and metabolism
